Organism: Niallia nealsonii. Proteins placed by automatic annotation (unreviewed entries).

Sub-pathway: L-ornithine and urea from L-arginine
Step 1 of 1: arginase (EC 3.5.3.1). Genes: rocF (CWS01_13335, A0A2N0Z0X0)
  L-arginine + H2O = urea + L-ornithine [RHEA:20569]

Pathway: urea cycle (nitrogen metabolism) in Niallia nealsonii.
